One subsystem of EMBL GEMs Roseibacterium elongatum DSM 19469 DFL 43, a genome-scale metabolic model of Roseibacterium elongatum DSM 19469 DFL 43: 11 reactions and 9 genes.
The model file names no subsystems; reactions are grouped by the subsystem or pathway that their identifiers have in BiGG, VMH, KEGG or MetaCyc, so a group may be only a fragment of its pathway.

1. Sedoheptulose 1,7-bisphosphate D-glyceraldehyde-3-phosphate-lyase, EC 4.1.2.13
   Sedoheptulose 1,7-bisphosphate ⇌ Dihydroxyacetone phosphate + D-Erythrose 4-phosphate  (cytosol)
   Genes: WP_025312542.1

2. Transaldolase, EC 2.2.1.2
   Glyceraldehyde 3-phosphate + Sedoheptulose 7-phosphate ⇌ D-Erythrose 4-phosphate + D-Fructose 6-phosphate  (cytosol)
   Genes: WP_025312094.1

3. Transketolase, EC 2.2.1.1
   D-Erythrose 4-phosphate + D-Xylulose 5-phosphate ⇌ D-Fructose 6-phosphate + Glyceraldehyde 3-phosphate  (cytosol)
   Genes: WP_025312549.1

4. Transketolase, EC 2.2.1.1
   Alpha-D-Ribose 5-phosphate + D-Xylulose 5-phosphate ⇌ Glyceraldehyde 3-phosphate + Sedoheptulose 7-phosphate  (cytosol)
   Genes: WP_025312549.1

5. Glucose 6-phosphate dehydrogenase, EC 1.1.1.49
   D-Glucose 6-phosphate + Nicotinamide adenine dinucleotide phosphate ⇌ 6-phospho-D-glucono-1,5-lactone + H+ + Nicotinamide adenine dinucleotide phosphate - reduced  (cytosol)

6. 6-phosphogluconolactonase, EC 3.1.1.31
   6-phospho-D-glucono-1,5-lactone + H2O → 6-Phospho-D-gluconate + H+  (cytosol)
   Genes: WP_025313004.1

7. 6-phosphogluconate dehydratase, EC 4.2.1.12
   6-Phospho-D-gluconate → 2-Dehydro-3-deoxy-D-gluconate 6-phosphate + H2O  (cytosol)
   Genes: WP_025313017.1

8. 2-dehydro-3-deoxy-phosphogluconate aldolase, EC 4.1.2.55
   2-Dehydro-3-deoxy-D-gluconate 6-phosphate → Glyceraldehyde 3-phosphate + Pyruvate  (cytosol)
   Genes: WP_025313016.1

9. Phosphogluconate dehydrogenase, EC 1.1.1.44
   6-Phospho-D-gluconate + Nicotinamide adenine dinucleotide phosphate → CO2 + Nicotinamide adenine dinucleotide phosphate - reduced + D-Ribulose 5-phosphate  (cytosol)
   Genes: WP_025311747.1

10. Ribulose 5-phosphate 3-epimerase, EC 5.1.3.1
   D-Ribulose 5-phosphate ⇌ D-Xylulose 5-phosphate  (cytosol)
   Genes: WP_025310784.1

11. Ribose-5-phosphate isomerase, EC 5.3.1.6
   Alpha-D-Ribose 5-phosphate ⇌ D-Ribulose 5-phosphate  (cytosol)
   Genes: WP_025310495.1

Subsystem: Pentose phosphate pathway